Organism: Aureicoccus marinus. Proteins placed by automatic annotation (unreviewed entries).

Sub-pathway: AMP from IMP
Step 1 of 2: adenylosuccinate synthase (EC 6.3.4.4). Genes: purA (BST99_02080, A0A2S7T443)
  IMP + L-aspartate + GTP = N(6)-(1,2-dicarboxyethyl)-AMP + GDP + phosphate + 2 H(+) [RHEA:15753]
Step 2 of 2: adenylosuccinate lyase (EC 4.3.2.2). Genes: BST99_02855 (A0A2S7T4I1)
  (2S)-2-[5-amino-1-(5-phospho-beta-D-ribosyl)imidazole-4-carboxamido]succinate = 5-amino-1-(5-phospho-beta-D-ribosyl)imidazole-4-carboxamide + fumarate [RHEA:23920]
  N(6)-(1,2-dicarboxyethyl)-AMP = fumarate + AMP [RHEA:16853]

Pathway: AMP biosynthesis via de novo pathway (purine metabolism) in Aureicoccus marinus.
